EMBL GEMs Rhodococcus kunmingensis DSM 45001: Starch and sucrose metabolism
Organism: Rhodococcus kunmingensis DSM 45001
3 reactions and 3 genes.
The model file names no subsystems; reactions are grouped by the subsystem or pathway that their identifiers have in BiGG, VMH, KEGG or MetaCyc, so a group may be only a fragment of its pathway.

reaction | equation | compartment | EC | gene rule | PMID
Beta-glucosidase | H2O + Cellobiose → 2 D-Glucose | cytosol | 3.2.1.74 | WP_068279359.1 | -
Alpha glucosidase | H2O + Maltose → 2 D-Glucose | cytosol | 3.2.1.20 | WP_068273464.1 | -
Maltose phosphorylase | Maltose + Phosphate → D-Glucose + Beta D Glucose 1 phosphate | cytosol | 2.4.1.8 | WP_068278099.1 | -